Organism: Allocoprococcus comes. Proteins placed by automatic annotation (unreviewed entries).

Member: glycine hydroxymethyltransferase (EC 2.1.2.1). Genes: glyA (DWX03_10840, A0A412QCW8)
  (6R)-5,10-methylene-5,6,7,8-tetrahydrofolate + glycine + H2O = (6S)-5,6,7,8-tetrahydrofolate + L-serine [RHEA:15481]
Member: methylenetetrahydrofolate reductase (NADH) (EC 1.5.1.54); methylenetetrahydrofolate reductase [NAD(P)H] (EC 1.5.1.20). Genes: metF (DWX03_02865, A0A3E4GS94)
  (6S)-5-methyl-5,6,7,8-tetrahydrofolate + NAD(+) = (6R)-5,10-methylene-5,6,7,8-tetrahydrofolate + NADH + H(+) [RHEA:19821]
Member: formate--tetrahydrofolate ligase (EC 6.3.4.3). Genes: fhs (DWX03_03595, A0A174CMW0)
  (6S)-5,6,7,8-tetrahydrofolate + formate + ATP = (6R)-10-formyltetrahydrofolate + ADP + phosphate [RHEA:20221]
Member: methylenetetrahydrofolate dehydrogenase (NADP(+)) (EC 1.5.1.5); methenyltetrahydrofolate cyclohydrolase (EC 3.5.4.9). Genes: folD (DWX03_09055, A0A3R5XBY2)
  (6R)-5,10-methylene-5,6,7,8-tetrahydrofolate + NADP(+) = (6R)-5,10-methenyltetrahydrofolate + NADPH [RHEA:22812]
  (6R)-5,10-methenyltetrahydrofolate + H2O = (6R)-10-formyltetrahydrofolate + H(+) [RHEA:23700]

Pathway: tetrahydrofolate interconversion (one-carbon metabolism) in Allocoprococcus comes.
